Citrate cycle (TCA cycle) in unclassified Ruminococcus (metagenomic species pangenome msp_2006)
Subsystem of Gut microbiome atlas model msp_2006, a genome-scale metabolic model of unclassified Ruminococcus (metagenomic species pangenome msp_2006). It holds 6 reactions.
The model file names no subsystems; reactions are grouped by the subsystem or pathway that their identifiers have in BiGG, VMH, KEGG or MetaCyc, so a group may be only a fragment of its pathway.

- H+ + Oxalosuccinate => CO2 + 2-Oxoglutarate in the cytosol. Oxalosuccinate:NADP+ oxidoreductase (decarboxylating) (EC 1.1.1.42), no gene assigned.
- ATP + Pyruvate + H2CO3 <=> ADP + Phosphate + Oxaloacetate + H+ in the cytosol. Pyruvate:carbon-dioxide ligase (ADP-forming) (EC 6.4.1.1), no gene assigned.
- H2O + Acetyl-CoA + Oxaloacetate => CoA + H+ + Citrate in the cytosol. Citrate oxaloacetate-lyase ((pro-3S)-CH2COO- -> acetyl-CoA) (EC 2.3.3.1, 2.3.3.3, 4.1.3.7), no gene assigned.
- L-Malate <=> H2O + Fumarate in the cytosol. (S)-Malate hydro-lyase (EC 4.2.1.2), no gene assigned.
- Succinate + Q <=> Fumarate + QH2 in the cytosol. Succinate:ubiquinone oxidoreductase (EC 1.3.5.1), no gene assigned.
- NADPH + H+ + Oxalosuccinate => NADP + Isocitrate in the cytosol. Isocitrate:NADP+ oxidoreductase (decarboxylating) (EC 1.1.1.42), no gene assigned.